Organism: Trochodendron aralioides
Source: MapMan bin assignment (PLAZA 5.0)

Catalytic subunit (2):
TAR371G0575, TAR629G0881

Regulatory subunit (3):
TAR153G0005 TAR158G0002 TAR362G1024

MapMan bin: Amino acid metabolism > biosynthesis > aspartate family > aspartate-derived amino acids > isoleucine > acetolactate synthase complex
Identifier: 4.1.2.2.8.3
Parent bin: Amino acid metabolism > biosynthesis > aspartate family > aspartate-derived amino acids > isoleucine
Child terms with annotated genes: Amino acid metabolism > biosynthesis > aspartate family > aspartate-derived amino acids > isoleucine > acetolactate synthase complex > catalytic subunit (2); Amino acid metabolism > biosynthesis > aspartate family > aspartate-derived amino acids > isoleucine > acetolactate synthase complex > regulatory subunit (3)
